AMP biosynthesis via de novo pathway in Lyngbya aestuarii BL J

Class: Purine metabolism. Proteins placed by automatic annotation (unreviewed entries).

Sub-pathway: AMP from IMP
Step 1 of 2: adenylosuccinate synthase (EC 6.3.4.4). Genes: purA (M595_2656, U7QHE3)
  IMP + L-aspartate + GTP = N(6)-(1,2-dicarboxyethyl)-AMP + GDP + phosphate + 2 H(+) [RHEA:15753]
Step 2 of 2: adenylosuccinate lyase (EC 4.3.2.2). Genes: purB (M595_1702, U7QJX4)
  N(6)-(1,2-dicarboxyethyl)-AMP = fumarate + AMP [RHEA:16853]
  (2S)-2-[5-amino-1-(5-phospho-beta-D-ribosyl)imidazole-4-carboxamido]succinate = 5-amino-1-(5-phospho-beta-D-ribosyl)imidazole-4-carboxamide + fumarate [RHEA:23920]
